Williamsia_sp__Leaf354_SEED_model (roschlec/phdproject): Sphingolipid metabolism
Organism: Williamsia sp. Leaf354
3 reactions and 2 genes.
The model file names no subsystems; reactions are grouped by the subsystem or pathway that their identifiers have in BiGG, VMH, KEGG or MetaCyc, so a group may be only a fragment of its pathway.

- H2O + LacCer <-> Galactose + Glucocerebroside in the cytosol_0. beta-D-Galactosyl-1,4-beta-D-glucosylceramide galactohydrolase (EC 3.2.1.23), encoded by fig|1736349.4.peg.2683.
- H2O + LacCer <-> beta D-Galactose + Glucocerebroside in the cytosol_0. beta-D-Galactosyl-1,4-beta-D-glucosylceramide galactohydrolase (EC 3.2.1.23), encoded by fig|1736349.4.peg.2683.
- Neu5Ac + Cerebroside <-> H2O + GM4 in the cytosol_0. Acylneuraminyl hydrolase (EC 3.2.1.18), encoded by fig|1736349.4.peg.4103.